Regulon: LOC105165158 targets
Species: Sesamum indicum
Database: PlantRegMap
Product: transcription factor MYC2
Method: promoter scan with the factor's binding motif, no further support

Genes with the motif in their promoter (96):
LOC105159643, LOC105163819, LOC105158771, LOC105179347, LOC105166934, LOC105166151, LOC105165560, LOC105162188, LOC105179690, LOC105167582, LOC105174216, LOC105176724, LOC105175152, LOC105158682, LOC105177322, TRNAR-UCG, LOC105164536, LOC105171149, LOC105178811, LOC105172929, LOC105178173, LOC105162579, LOC105167948, LOC105165011, LOC105180224,
LOC105178857, LOC105179967, LOC105170830, LOC105172502, LOC105158543, LOC105176648, LOC105177158, LOC105178393, LOC105167360, LOC105160404, LOC105165292, LOC105165312, LOC105177324, LOC105163377, LOC105171982, LOC105164314, LOC105159920, LOC105160221, LOC105179653, LOC105179825, LOC105165459, LOC105163123, LOC105174406, LOC105161977, LOC105156490,
LOC105179920, LOC105162809, LOC105165112, LOC105179128, LOC105164165, LOC105167274, LOC105167395, LOC105167419, LOC105169225, LOC105173374, LOC105167359, LOC105156041, LOC105176574, LOC105155384, LOC105169816, LOC105176019, LOC105157853, LOC105175366, LOC105175182, LOC105163100, LOC105166459, LOC105174059, LOC105159219, LOC105176495, LOC105157655,
LOC105175404, LOC105159342, LOC105163038, LOC105169344, LOC105165435, LOC105159399, LOC105168260, LOC105168337, LOC105179778, LOC105161479, LOC105174308, LOC105157146, LOC105166323, LOC105172280, LOC105161013, LOC105169125, LOC105171988, LOC105174383, LOC105174892, LOC105163094, LOC105170422
